# Phytohormone action > signalling peptides > NCRP (non-cysteine-rich-peptide) category > CLE-TDIF-peptide activity

Organism: Coffea canephora
Source: MapMan bin assignment (PLAZA 5.0)

Phytohormone action > signalling peptides > NCRP (non-cysteine-rich-peptide) category > CLE-TDIF-peptide activity > TDIF-precursor polypeptide (1):
- Cc01_g17180

Phytohormone action > signalling peptides > NCRP (non-cysteine-rich-peptide) category > CLE-TDIF-peptide activity > TDIF-peptide receptor (PXY) (1):
Cc02_g04420

Identifier: 11.10.1.9
Parent bin: Phytohormone action > signalling peptides > NCRP (non-cysteine-rich-peptide) category
Child terms with annotated genes: Phytohormone action > signalling peptides > NCRP (non-cysteine-rich-peptide) category > CLE-TDIF-peptide activity > TDIF-precursor polypeptide (1); Phytohormone action > signalling peptides > NCRP (non-cysteine-rich-peptide) category > CLE-TDIF-peptide activity > TDIF-peptide receptor (PXY) (1)
